GDP-L-fucose biosynthesis II (from L-fucose)

Organism: Setaria italica
Source: SetariaCyc table of 20230103 (computationally predicted pathway/genome database)

Identifier: PWY-6
Synonyms: GDP-L-fucose biosynthesis (salvage pathway)
Pathway class: GDP-sugar Biosynthesis
Evidence in the reference record: author statement, experimental
References: PMID 5704313

Summary (from the reference record of this pathway):
General Information: L-Fucose is an important monosaccharide found in a diverse array of organisms. It is a carbohydrate component of bacterial lipopolysaccharides, mammalian and plant glycoproteins (such as the human antigenic glycoproteins or glycolipids of erythrocyte membranes) and various plant cell wall polysaccharides. It is found in xyloglucans and rhamnogalacturonans I and II. Fucosylation is performed by fucosyltransferases which require the activated form GDP-L-fucose (GDP-Fuc) as the donor substrate. The formation of UDP-Fuc occurs via two routes: a) a salvage pathway leading to the formation of UDP-Fuc from free L-fucose (this pathway), and b) a de novo synthesis route from GDP-D-mannose (GDP-L-fucose biosynthesis I (from GDP-D-mannose)). In plants, biosynthesis of GDP-L-fucose is thought to occur mainly through de novo synthesis. The primary role of the sugar salvage pathways is presumed to be in the recycling of sugars derived from the turnover of macromolecules such as polysaccharides, galactolipids and proteoglycans, which have sugar components. Although the presence of GDP-L-fucose pyrophosphorylase activity in sycamore cell cultures and corn roots has been suggested [PMID 5704313, 646802] no enzyme of this pathway have yet been described in plants.

Reaction steps:
1. L-fucopyranose + ATP => β-L-fucose 1-phosphate + ADP + H+ (EC 2.7.1.52; FUCOKINASE-RXN)
   enzyme: L-fucokinase, encoded by Seita.9G568900
2. H+ + β-L-fucose 1-phosphate + GTP => GDP-β-L-fucose + diphosphate (EC 2.7.7.30; 2.7.7.30-RXN)
   enzyme: GDP-L-fucose pyrophosphorylase, encoded by Seita.9G568900

Genes (1): Seita.9G568900
